# Aminoacyl-tRNA biosynthesis - Methyloceanibacter caenitepidi
KEGG pathway mcg00970
Organism: Methyloceanibacter caenitepidi (Prokaryotes > Bacteria > Alphaproteobacteria > Methyloceanibacter)
Derived from the reference map by orthology, which does not show that the pathway is active here.
Only part of this genome's gene assignments is listed here.
Class: Genetic Information Processing > Translation

Reactions
  L-Tyrosine => L-Tyrosyl-tRNA(Tyr). ATP + L-Tyrosine + tRNA(Tyr) <=> AMP + Diphosphate + L-Tyrosyl-tRNA(Tyr) (R02918, EC 6.1.1.1). Catalysed by tyrosyl-tRNA synthetase: GL4_1749.
  L-Alanine => L-Alanyl-tRNA. ATP + L-Alanine + tRNA(Ala) <=> AMP + Diphosphate + L-Alanyl-tRNA (R03038, EC 6.1.1.7). Catalysed by alanyl-tRNA synthetase: GL4_1692.
  L-Arginine => L-Arginyl-tRNA(Arg). ATP + L-Arginine + tRNA(Arg) <=> AMP + Diphosphate + L-Arginyl-tRNA(Arg) (R03646, EC 6.1.1.19). Catalysed by arginyl-tRNA synthetase: GL4_1820.
  L-Asparaginyl-tRNA(Asn) => L-Aspartyl-tRNA(Asn). L-Asparaginyl-tRNA(Asn) + L-Glutamate + Orthophosphate + ADP <=> L-Aspartyl-tRNA(Asn) + L-Glutamine + ATP + H2O (R04212, EC 6.3.5.6). Catalysed by aspartyl-tRNA(Asn)/glutamyl-tRNA(Gln) amidotransferase subunit A: GL4_2208; aspartyl-tRNA(Asn)/glutamyl-tRNA(Gln) amidotransferase subunit B: GL4_2205; aspartyl-tRNA(Asn)/glutamyl-tRNA(Gln) amidotransferase subunit C: GL4_2209.
  L-Cysteine => L-Cysteinyl-tRNA(Cys). ATP + L-Cysteine + tRNA(Cys) <=> AMP + Diphosphate + L-Cysteinyl-tRNA(Cys) (R03650, EC 6.1.1.16). Catalysed by cysteinyl-tRNA synthetase: GL4_2469.
  Glutaminyl-tRNA => L-Glutamyl-tRNA(Gln). Glutaminyl-tRNA + L-Glutamate + Orthophosphate + ADP <=> L-Glutamyl-tRNA(Gln) + L-Glutamine + ATP + H2O (R03905, EC 6.3.5.7). Catalysed by aspartyl-tRNA(Asn)/glutamyl-tRNA(Gln) amidotransferase subunit A: GL4_2208; aspartyl-tRNA(Asn)/glutamyl-tRNA(Gln) amidotransferase subunit B: GL4_2205; aspartyl-tRNA(Asn)/glutamyl-tRNA(Gln) amidotransferase subunit C: GL4_2209.
  Glycine => Glycyl-tRNA(Gly). ATP + Glycine + tRNA(Gly) <=> AMP + Diphosphate + Glycyl-tRNA(Gly) (R03654, EC 6.1.1.14). Catalysed by glycyl-tRNA synthetase alpha chain: GL4_1043; glycyl-tRNA synthetase beta chain: GL4_1044.
  L-Histidine => L-Histidyl-tRNA(His). ATP + L-Histidine + tRNA(His) <=> AMP + Diphosphate + L-Histidyl-tRNA(His) (R03655, EC 6.1.1.21). Catalysed by histidyl-tRNA synthetase: GL4_0940.
  L-Isoleucine => L-Isoleucyl-tRNA(Ile). ATP + L-Isoleucine + tRNA(Ile) <=> AMP + Diphosphate + L-Isoleucyl-tRNA(Ile) (R03656, EC 6.1.1.5). Catalysed by isoleucyl-tRNA synthetase: GL4_0956.
  L-Leucine => L-Leucyl-tRNA. ATP + L-Leucine + tRNA(Leu) <=> AMP + Diphosphate + L-Leucyl-tRNA (R03657, EC 6.1.1.4). Catalysed by leucyl-tRNA synthetase: GL4_0335.
  L-Lysine => L-Lysyl-tRNA. ATP + L-Lysine + tRNA(Lys) <=> AMP + Diphosphate + L-Lysyl-tRNA (R03658, EC 6.1.1.6). Catalysed by lysyl-tRNA synthetase, class I: GL4_0863.
  L-Methionine => L-Methionyl-tRNA. ATP + L-Methionine + tRNA(Met) <=> AMP + Diphosphate + L-Methionyl-tRNA (R03659, EC 6.1.1.10). Catalysed by methionyl-tRNA synthetase: GL4_2182.
  L-Methionyl-tRNA + 10-Formyltetrahydrofolate <=> Tetrahydrofolate + N-Formylmethionyl-tRNA (R03940, EC 2.1.2.9). Catalysed by methionyl-tRNA formyltransferase: GL4_0770.
  L-Phenylalanine => L-Phenylalanyl-tRNA(Phe). ATP + L-Phenylalanine + tRNA(Phe) <=> AMP + Diphosphate + L-Phenylalanyl-tRNA(Phe) (R03660, EC 6.1.1.20). Catalysed by phenylalanyl-tRNA synthetase alpha chain: GL4_0518; phenylalanyl-tRNA synthetase beta chain: GL4_0517.
  L-Proline => L-Prolyl-tRNA(Pro). ATP + L-Proline + tRNA(Pro) <=> AMP + Diphosphate + L-Prolyl-tRNA(Pro) (R03661, EC 6.1.1.15). Catalysed by prolyl-tRNA synthetase: GL4_2086.
  L-Serine => L-Seryl-tRNA(Ser). ATP + L-Serine + tRNA(Ser) <=> AMP + Diphosphate + L-Seryl-tRNA(Ser) (R03662, EC 6.1.1.11). Catalysed by seryl-tRNA synthetase: GL4_1829.
  L-Threonine => L-Threonyl-tRNA(Thr). ATP + L-Threonine + tRNA(Thr) <=> AMP + Diphosphate + L-Threonyl-tRNA(Thr) (R03663, EC 6.1.1.3). Catalysed by threonyl-tRNA synthetase: GL4_2373.
  L-Tryptophan => L-Tryptophanyl-tRNA(Trp). ATP + L-Tryptophan + tRNA(Trp) <=> AMP + Diphosphate + L-Tryptophanyl-tRNA(Trp) (R03664, EC 6.1.1.2). Catalysed by tryptophanyl-tRNA synthetase: GL4_0469.
  L-Valine => L-Valyl-tRNA(Val). ATP + L-Valine + tRNA(Val) <=> AMP + Diphosphate + L-Valyl-tRNA(Val) (R03665, EC 6.1.1.9). Catalysed by valyl-tRNA synthetase: GL4_1814.
  L-Aspartate => L-Aspartyl-tRNA(Asp). tRNA(Asp) + L-Aspartate + ATP <=> L-Aspartyl-tRNA(Asp) + Diphosphate + AMP (R05577, EC 6.1.1.12). Catalysed by aspartyl-tRNA synthetase: GL4_2404.
  L-Serine => L-Seryl-tRNA(Sec). ATP + L-Serine + tRNA(Sec) <=> AMP + Diphosphate + L-Seryl-tRNA(Sec) (R08218, EC 6.1.1.11). Catalysed by seryl-tRNA synthetase: GL4_1829.

Other genes on the map
  GL4_1809: tRNA Asn [K14220]
  GL4_2066: tRNA Asp [K14221]
  GL4_1811: tRNA Cys [K14222]
  GL4_2452: tRNA-Gln [K14223]
  GL4_1437: tRNA His [K14226]
  GL4_3261: tRNA Ile [K14227]
  GL4_1395: tRNA Phe [K14231]
  GL4_1106: tRNA-Pro [K14232]
  GL4_2322: tRNA Trp [K14235]
  GL4_2324: tRNA Tyr [K14236]
